EMBL GEMs Demetria terragena DSM 11295: genome-scale metabolic model of Demetria terragena DSM 11295
Built automatically with CarveMe from the RefSeq genome (Machado et al. 2018, PMID 30192979).

The model has 1528 reactions, 1109 metabolites and 806 genes. Metabolites by compartment: cytosol 792, periplasm 176, extracellular space 141.
The model file names no subsystems; reactions are grouped by the subsystem or pathway that their identifiers have in BiGG, VMH, KEGG or MetaCyc, so a group may be only a fragment of its pathway.

Subsystems (reactions, genes):
- Exchange and demand reactions: 139, 0
- Transport, Inner Membrane: 124, 62
- Cofactor and Prosthetic Group Biosynthesis: 116, 98
- Cell Envelope Biosynthesis: 104, 49
- Glycerophospholipid metabolism: 101, 19
- Alternate Carbon Metabolism: 81, 68
- Transport, Outer Membrane Porin: 74, 2
- Nucleotide Salvage Pathway: 74, 41
- Transport: 61, 60
- Membrane Lipid Metabolism: 50, 25
- Transport, extracellular: 41, 28
- Arginine and proline metabolism: 29, 29
- Glycolysis / Gluconeogenesis: 24, 37
- PHAs Metabolism: 22, 3
- Murein Recycling: 22, 11
- Purine and Pyrimidine Biosynthesis: 22, 24
- Inorganic Ion Transport and Metabolism: 21, 7
- Tyrosine, Tryptophan, and Phenylalanine Metabolism: 19, 19
- Valine, leucine, and isoleucine metabolism: 18, 17
- Reactions with no subsystem: 18, 13
- Methionine Metabolism: 16, 14
- Oxidative Phosphorylation: 16, 29
- Histidine metabolism: 15, 17
- Folate Metabolism: 14, 13
- Threonine and Lysine Metabolism: 13, 20
- Transport, Outer Membrane: 12, 2
- Murein Biosynthesis: 11, 5
- Cysteine Metabolism: 11, 14
- Glycine and Serine Metabolism: 10, 11
- Citric Acid Cycle: 9, 13
- Redox Metabolism: 9, 12
- Pentose phosphate pathway: 9, 11
- 4 hydroxyphenylacetate catabolism: 8, 6
- Anaplerotic Reactions: 7, 9
- Tyrosine metabolism: 6, 6
- Aromatic Compound degradation: 6, 6
- Vitamins and Cofactor Biosynthesis: 6, 4
- Pyruvate metabolism: 6, 7
- Carbohydrates and related molecules: 6, 2
- Sulfur metabolism: 6, 3
- Lysine metabolism: 6, 7
- Lipids: 5, 3
- Alanine and Aspartate Metabolism: 5, 6
- Polyprenyl Metabolism: 5, 2
- Fatty Acid Metabolism: 5, 3
- Valine, leucine and isoleucine degradation: 5, 3
- TCA cycle: 4, 2
- Amino Acid Metabolism: 4, 6
- Pyrimidine metabolism: 4, 2
- Amino acids and related molecules: 4, 3
- Central Metabolism: 4, 10
- Glutamate metabolism: 4, 6
- Glycine, serine, alanine, and threonine metabolism: 4, 4
- NAD Metabolism: 4, 2
- Aromatic Acid Breakdown: 3, 4
- Fatty Acid Degradation: 3, 5
- Propanoate metabolism: 3, 8
- Nucleotide Metabolism: 3, 3
- Nitrogen metabolism: 3, 2
- Purine metabolism: 3, 3
- Methylglyoxal Metabolism: 3, 5
- Fatty acid activation: 3, 4
- Energy Metabolism: 3, 4
- Fructose and mannose metabolism: 3, 4
- Galactose metabolism: 3, 1
- Starch and sucrose metabolism: 3, 4
- Aromatic Compounds Degradation, B Ketoadipate pathway: 2, 3
- Nucleotides: 2, 3
- Purine synthesis: 2, 1
- Glycine, serine and threonine metabolism: 2, 3
- Alternate Carbon and Nitrogen source, Amines and Polyamines Metabolism: 2, 3
- Butanoate metabolism: 2, 2
- cyanophycin metabolism: 2, 2
- Secondary transporters: 2, 0
- Glycerolipid metabolism: 2, 4
- Riboflavin metabolism: 2, 2
- Glyoxylate and dicarboxylate metabolism: 2, 7
- Glutathione metabolism: 2, 2
- Mannitol Metabolism: 2, 1
- Sugar Metabolism: 2, 2
- Membrane bioenergetics: 2, 1
- Biomass and maintenance functions: 2, 3
- Gluconeogenesis: 2, 4
- Respiration: 2, 2
- Pentose and glucuronate interconversions: 2, 2
- Cofactor Metabolism: 2, 2
- Benzoate degradation: 1, 2
- Urea cycle and metabolism of amino groups: 1, 1
- Aminosugars metabolism: 1, 1
- IMP Biosynthesis: 1, 3
- Ubiquinone Biosynthesis: 1, 1
- ATP-driven transport: 1, 3
- Other Amino Acid Metabolism: 1, 3
- Folate biosynthesis: 1, 1
- UTP/CTP de novo Synthesis: 1, 1
- Wood Ljungadhl Pathway: 1, 1
- Respiratory chain: 1, 2
- One carbon pool by folate: 1, 2
- Glyoxylate Metabolism: 1, 3
- Calvin cycle/Pentose phosphate pathway: 1, 0
- Terpenoid backbone biosynthesis: 1, 2
- Channel-type facilitator: 1, 4
- Inositol phosphate metabolism: 1, 1
- 1 2 Propanediol Catabolism: 1, 1
- Inositol Metabolism: 1, 1
- Nicotinate and nicotinamide metabolism: 1, 1
- Other: 1, 0
- CoA Biosynthesis: 1, 1
- Vitamin B6 metabolism: 1, 2
- Raffinose Metabolism: 1, 1
- Alternate Carbon source: 1, 1
- Glycogen and sucrose metabolism: 1, 1
- Oxidoreduction of electron transfer metabolites: 1, 1
- SUC transport: 1, 0
- Lipopolysaccharide biosynthesis: 1, 1
- Cofactor and Prosthetic Group Metabolism: 1, 3
- Nucleotide interconversion: 1, 0
- Thiamine metabolism: 1, 2
- Tryptophan metabolism: 1, 3

Biomass reaction Biomass reaction: 0.000215957 10-Formyltetrahydrofolate + 0.497466 L-Alanine + 0.000215957 S-Adenosyl-L-methionine + 0.286451 L-Arginine + 0.233442 L-Asparagine + 0.233442 L-Aspartate + 52.4155 ATP + 0.00504062 Calcium + 0.00504062 Chloride + 0.000557809 Coenzyme A + 9.68419e-05 Co2+ + 0.129292 CTP + 0.000686609 Cu2+ + 0.0886878 L-Cysteine + 0.0253397 DATP + 0.0261638 DCTP + 0.0261638 DGTP + 0.0253397 DTTP + 0.000215957 Flavin adenine dinucleotide oxidized + 0.00650293 Fe2+ + 0.00756142 Fe3+ + 0.254849 L-Glutamine + 0.254849 L-Glutamate + 0.59329 Glycine + 0.208303 GTP + 47.0666 H2O + 0.0917461 L-Histidine + 0.281354 L-Isoleucine + 0.189029 Potassium + 0.436303 L-Leucine + 0.332324 L-Lysine + 0.148832 L-Methionine + 0.00840103 Magnesium + 0.000215957 5,10-Methylenetetrahydrofolate + 0.000669178 Mn2+ + 9.68419e-05 Menaquinol 8 + 0.00177318 Nicotinamide adenine dinucleotide + 0.000432883 Nicotinamide adenine dinucleotide phosphate + 0.179414 L-Phenylalanine + 0.214074 L-Proline + 0.000215957 Pyridoxal 5'-phosphate + 0.000215957 Riboflavin + 0.208977 L-Serine + 0.004201 Sulfate + 0.000215957 5,6,7,8-Tetrahydrofolate + 0.000215957 Thiamine diphosphate + 0.245675 L-Threonine + 0.0550478 L-Tryptophan + 0.133541 L-Tyrosine + 0.0968419 Undecaprenyl-diphospho-N-acetylmuramoyl-(N-acetylglucosamine)-L-ala-D-glu-meso-2,6-diaminopimeloyl-D-ala-D-ala + 0.139553 UTP + 0.409798 L-Valine + 0.000330231 Zinc => 52.2462 ADP + 52.2462 H+ + 52.242 Phosphate + 0.749462 Diphosphate